Organism: Leptospira ellinghausenii. Proteins placed by automatic annotation (unreviewed entries).

Sub-pathway: (S)-tetrahydrodipicolinate from L-aspartate
Step 1 of 4: aspartate kinase (EC 2.7.2.4). Genes: lysC (LPTSP2_25510, A0A2P2DF36)
  L-aspartate + ATP = 4-phospho-L-aspartate + ADP [RHEA:23776]
Step 3 of 4: 4-hydroxy-tetrahydrodipicolinate synthase (EC 4.3.3.7). Genes: dapA (LPTSP2_20250, A0A2P2DDN8)
  L-aspartate 4-semialdehyde + pyruvate = (2S,4S)-4-hydroxy-2,3,4,5-tetrahydrodipicolinate + H2O + H(+) [RHEA:34171]
Step 4 of 4: 4-hydroxy-tetrahydrodipicolinate reductase (EC 1.17.1.8). Genes: dapB (LPTSP2_20240, A0A2P2DDM3)
  (S)-2,3,4,5-tetrahydrodipicolinate + NAD(+) + H2O = (2S,4S)-4-hydroxy-2,3,4,5-tetrahydrodipicolinate + NADH + H(+) [RHEA:35323]
  (S)-2,3,4,5-tetrahydrodipicolinate + NADP(+) + H2O = (2S,4S)-4-hydroxy-2,3,4,5-tetrahydrodipicolinate + NADPH + H(+) [RHEA:35331]

Sub-pathway: LL-2,6-diaminopimelate from (S)-tetrahydrodipicolinate (aminotransferase route)
Step 1 of 1: LL-diaminopimelate aminotransferase (EC 2.6.1.83). Genes: dapL (LPTSP2_17390, A0A2P2DCU7)
  (2S,6S)-2,6-diaminopimelate + 2-oxoglutarate = (S)-2,3,4,5-tetrahydrodipicolinate + L-glutamate + H2O + H(+) [RHEA:23988]

Sub-pathway: DL-2,6-diaminopimelate from LL-2,6-diaminopimelate
Step 1 of 1: diaminopimelate epimerase (EC 5.1.1.7). Genes: dapF (LPTSP2_21650, A0A2P2DE06)
  (2S,6S)-2,6-diaminopimelate = meso-2,6-diaminopimelate [RHEA:15393]

Not placed at a step:
Other members. Genes: asd (LPTSP2_35660, A0A2P2DI02)

Pathway: L-lysine biosynthesis via DAP pathway (amino-acid biosynthesis) in Leptospira ellinghausenii.
